SALL3: predicted functional interactions
Reactome functional interaction network. Organism: Homo sapiens.

SALL3 has a predicted functional interaction (classifier score) with KLF17 (0.91), NANOG (0.91), POU5F1 (0.91), SALL1 (0.91), SALL4 (0.95), ZBTB22 (0.89), ZBTB24 (0.93), ZFP28 (0.91), ZFP62 (0.91), ZFP82 (0.93), ZIM3 (0.89), ZNF132 (0.89), ZNF142 (0.89), ZNF169 (0.89), ZNF225 (0.89), ZNF229 (0.89), ZNF267 (0.91), ZNF28 (0.93), ZNF329 (0.89), ZNF33A (0.93), ZNF383 (0.89), ZNF416 (0.89), ZNF454 (0.89), ZNF486 (0.89), ZNF502 (0.89), ZNF534 (0.89), ZNF544 (0.89), ZNF547 (0.89), ZNF549 (0.89), ZNF554 (0.89), ZNF560 (0.89), ZNF584 (0.89), ZNF594 (0.91), ZNF615 (0.89), ZNF665 (0.89), ZNF667 (0.89), ZNF670 (0.89), ZNF672 (0.89), ZNF684 (0.89), ZNF729 (0.89), ZNF764 (0.89), ZNF836 (0.91), ZNF841 (0.91), ZNF850 (0.91), ZSCAN4 (0.89).